A KEGG organism pathway
Organism: Paracoccus yeei (Prokaryotes > Bacteria > Alphaproteobacteria > Paracoccus)
The steps and any description are KEGG's general ones. This genome's genes are matched to them by orthology.

[Reaction sequence 1]
(1) Pyruvate + Thiamin diphosphate => 2-(alpha-Hydroxyethyl)thiamine diphosphate. Pyruvate + Thiamin diphosphate <=> 2-(alpha-Hydroxyethyl)thiamine diphosphate + CO2 (R00014, EC 1.2.4.1). Catalysed by pyruvate dehydrogenase E1 component subunit alpha: pdhA (A6J80_12755); pyruvate dehydrogenase E1 component subunit beta: A6J80_12750.
(2) 2-(alpha-Hydroxyethyl)thiamine diphosphate + Enzyme N6-(lipoyl)lysine <=> [Dihydrolipoyllysine-residue acetyltransferase] S-acetyldihydrolipoyllysine + Thiamin diphosphate (R03270, EC 1.2.4.1). Catalysed by pyruvate dehydrogenase E1 component subunit alpha: pdhA; pyruvate dehydrogenase E1 component subunit beta: A6J80_12750.
(3) [Dihydrolipoyllysine-residue acetyltransferase] S-acetyldihydrolipoyllysine <=> Acetyl-CoA + Enzyme N6-(dihydrolipoyl)lysine. Acetyl-CoA + Enzyme N6-(dihydrolipoyl)lysine <=> CoA + [Dihydrolipoyllysine-residue acetyltransferase] S-acetyldihydrolipoyllysine (R02569, EC 2.3.1.12). Catalysed by pyruvate dehydrogenase E2 component (dihydrolipoyllysine-residue acetyltransferase): A6J80_12745.
* Alternative to steps 1-3: Pyruvate => Acetyl-CoA. Pyruvate + CoA + NAD+ <=> Acetyl-CoA + CO2 + NADH + H+ (R00209, EC 1.2.1.104). Catalysed by pyruvate dehydrogenase E1 component subunit alpha: pdhA; pyruvate dehydrogenase E1 component subunit beta: A6J80_12750; dihydrolipoyl dehydrogenase: lpdA (A6J80_13240), lpdA (A6J80_14910); pyruvate dehydrogenase E2 component (dihydrolipoyllysine-residue acetyltransferase): A6J80_12745.
(4) Enzyme N6-(dihydrolipoyl)lysine <=> Enzyme N6-(lipoyl)lysine. Enzyme N6-(dihydrolipoyl)lysine + NAD+ <=> Enzyme N6-(lipoyl)lysine + NADH + H+ (R07618, EC 1.8.1.4). Catalysed by dihydrolipoyl dehydrogenase: lpdA.

[Reaction sequence 2]
(1) Acetyl-CoA <=> Acetyl phosphate. Acetyl-CoA + Orthophosphate <=> CoA + Acetyl phosphate (R00230, EC 2.3.1.8). Catalysed by phosphate acetyltransferase: pta (A6J80_00995), pta (A6J80_14020), A6J80_14135, A6J80_14225, A6J80_21285.
(2) Acetyl phosphate <=> Acetate. ATP + Acetate <=> ADP + Acetyl phosphate (R00315, EC 2.7.2.1). Catalysed by acetate kinase: A6J80_21290.

[Reaction sequence 3]
(1) Phosphoenolpyruvate + CO2 => Oxaloacetate. Orthophosphate + Oxaloacetate <=> H2O + Phosphoenolpyruvate + CO2 (R00345, EC 4.1.1.31). Catalysed by phosphoenolpyruvate carboxylase: A6J80_23770.
(2) Oxaloacetate <=> (S)-Malate. (S)-Malate + NAD+ <=> Oxaloacetate + NADH + H+ (R00342, EC 1.1.1.37). Catalysed by malate dehydrogenase: mdh (A6J80_13285).

[Reaction sequence 4]
(1) (S)-Malate <=> Pyruvate + CO2. (S)-Malate + NADP+ <=> Pyruvate + CO2 + NADPH + H+ (R00216, EC 1.1.1.40). Catalysed by malate dehydrogenase (oxaloacetate-decarboxylating)(NADP+): A6J80_07590, A6J80_15575.
(2) Pyruvate <=> Phosphoenolpyruvate. ATP + Pyruvate + Orthophosphate <=> AMP + Phosphoenolpyruvate + Diphosphate (R00206, EC 2.7.9.1). Catalysed by pyruvate, orthophosphate dikinase: A6J80_13175.

[Further reactions]
* Phosphoenolpyruvate => Pyruvate. ATP + Pyruvate <=> ADP + Phosphoenolpyruvate (R00200, EC 2.7.1.40). Catalysed by pyruvate kinase: pyk (A6J80_12335).
* Acetate <=> Acetyl adenylate. ATP + Acetate <=> Diphosphate + Acetyl adenylate (R00316, EC 6.2.1.1). Catalysed by acetyl-CoA synthetase: acs (A6J80_20100), A6J80_00700, acs (A6J80_02135).
* Acetyl adenylate <=> Acetyl-CoA. Acetyl adenylate + CoA <=> AMP + Acetyl-CoA (R00236, EC 6.2.1.1). Catalysed by acetyl-CoA synthetase: acs, A6J80_00700.
* Acetyl-CoA => Acetoacetyl-CoA. 2 Acetyl-CoA <=> CoA + Acetoacetyl-CoA (R00238, EC 2.3.1.9). Catalysed by acetyl-CoA C-acetyltransferase: A6J80_00710, A6J80_09305, A6J80_01180, A6J80_04890, A6J80_07290.
* Acetyl-CoA => (S)-Malate. (S)-Malate + CoA <=> Acetyl-CoA + H2O + Glyoxylate (R00472, EC 2.3.3.9). Catalysed by malate synthase: A6J80_18150.
* Pyruvate => Oxaloacetate. ATP + Pyruvate + HCO3- <=> ADP + Orthophosphate + Oxaloacetate (R00344, EC 6.4.1.1). Catalysed by pyruvate carboxylase: A6J80_05205.
* Acetate <=> Acetyl-CoA. Succinyl-CoA + Acetate <=> Acetyl-CoA + Succinate (R10343, EC 2.8.3.18). Catalysed by succinyl-CoA:acetate CoA-transferase: A6J80_14780.
* Acetyl-CoA => Malonyl-CoA. ATP + Acetyl-CoA + HCO3- <=> ADP + Orthophosphate + Malonyl-CoA (R00742, EC 6.4.1.2). Catalysed by acetyl-CoA carboxylase, biotin carboxylase subunit: accC (A6J80_19175); acetyl-CoA carboxylase carboxyl transferase subunit alpha: A6J80_11990; acetyl-CoA carboxylase carboxyl transferase subunit beta: A6J80_13620; acetyl-CoA carboxylase biotin carboxyl carrier protein: accB (A6J80_19170).
* Acetyl-CoA => alpha-Isopropylmalate. alpha-Isopropylmalate + CoA <=> Acetyl-CoA + 3-Methyl-2-oxobutanoic acid + H2O (R01213, EC 2.3.3.13). Catalysed by 2-isopropylmalate synthase: A6J80_03775, A6J80_18095.
* Pyruvate <=> (R)-Lactate. (R)-Lactate + Quinone <=> Pyruvate + Hydroquinone (R11591, EC 1.1.5.12). Catalysed by D-lactate dehydrogenase (quinone): A6J80_01675.
* (R)-Lactate => Pyruvate. (R)-Lactate + 2 Ferricytochrome c <=> Pyruvate + 2 Ferrocytochrome c + 2 H+ (R00197, EC 1.1.2.4). Catalysed by D-lactate dehydrogenase (cytochrome): A6J80_06155.
* (R)-Lactate <=> Pyruvate. (R)-Lactate + NAD+ <=> Pyruvate + NADH + H+ (R00704, EC 1.1.1.28). Catalysed by D-lactate dehydrogenase (quinone): A6J80_01675.
* Oxaloacetate <=> Phosphoenolpyruvate. ATP + Oxaloacetate <=> ADP + Phosphoenolpyruvate + CO2 (R00341, EC 4.1.1.49). Catalysed by phosphoenolpyruvate carboxykinase (ATP): A6J80_04805.
* Phosphoenolpyruvate => Pyruvate. Nucleoside triphosphate + Pyruvate <=> NDP + Phosphoenolpyruvate (R02320, EC 2.7.1.40). Catalysed by pyruvate kinase: pyk.
* (S)-Malate <=> Fumarate. (S)-Malate <=> Fumarate + H2O (R01082, EC 4.2.1.2). Catalysed by fumarate hydratase, class II: fumC (A6J80_06440).
* (S)-Lactate => Pyruvate. (S)-Lactate + 2 Ferricytochrome c <=> Pyruvate + 2 Ferrocytochrome c + 2 H+ (R00196, EC 1.1.2.3). Catalysed by L-lactate dehydrogenase (cytochrome): A6J80_03915, A6J80_18030, A6J80_20590.
* Ethanol <=> Acetaldehyde. Ethanol + NADP+ <=> Acetaldehyde + NADPH + H+ (R00746, EC 1.1.1.2). Catalysed by alcohol dehydrogenase (NADP+): A6J80_16980.
* Acetaldehyde <=> Acetate. Acetaldehyde + NAD+ + H2O <=> Acetate + NADH + H+ (R00710, EC 1.2.1.3). Catalysed by aldehyde dehydrogenase (NAD+): A6J80_12780, A6J80_10045.
* Acetaldehyde <=> Acetate. Acetaldehyde + NADP+ + H2O <=> Acetate + NADPH + H+ (R00711, EC 1.2.1.-). Catalysed by aldehyde dehydrogenase: A6J80_08910.
* Ethanol <=> Acetaldehyde. Ethanol + NAD+ <=> Acetaldehyde + NADH + H+ (R00754, EC 1.1.1.1). Catalysed by S-(hydroxymethyl)glutathione dehydrogenase / alcohol dehydrogenase: A6J80_10905, A6J80_09900; alcohol dehydrogenase, propanol-preferring: A6J80_08915.
* (R)-S-Lactoylglutathione => (R)-Lactate. (R)-S-Lactoylglutathione + H2O <=> Glutathione + (R)-Lactate (R01736, EC 3.1.2.6). Catalysed by hydroxyacylglutathione hydrolase: gloB (A6J80_05905).
* (R)-Lactaldehyde <=> Methylglyoxal. (R)-Lactaldehyde + NAD+ <=> Methylglyoxal + NADH + H+ (R02527, EC 1.1.1.79). Catalysed by glyoxylate/hydroxypyruvate reductase: A6J80_03805.
* (R)-S-Lactoylglutathione <=> Methylglyoxal. (R)-S-Lactoylglutathione <=> Glutathione + Methylglyoxal (R02530, EC 4.4.1.5). Catalysed by lactoylglutathione lyase: A6J80_00955, A6J80_15995, A6J80_01650.
* Ethanol <=> Acetaldehyde. Ethanol + 2 Ferricytochrome cL <=> Acetaldehyde + 2 Ferrocytochrome cL + 2 H+ (R09127, EC 1.1.2.7). Catalysed by methanol dehydrogenase (cytochrome c) subunit 1: A6J80_13920; methanol dehydrogenase (cytochrome c) subunit 2: A6J80_13905.

[Compounds on the reference map, across all species]
Pyruvate; Acetyl-CoA; Acetate; Oxaloacetate; Succinate; Formate; Thiamin diphosphate; Phosphoenolpyruvate; Malonyl-CoA; Acetaldehyde; Fumarate; (S)-Malate; (S)-Lactate; Acetyl phosphate; (R)-Lactate; Acetoacetyl-CoA; (S)-Lactaldehyde; Ethanol; Methylglyoxal; (R)-Lactaldehyde; (R)-2-Hydroxybutane-1,2,4-tricarboxylate; (R)-2-Ethylmalate; alpha-Isopropylmalate; Acetylenedicarboxylate; (R)-S-Lactoylglutathione; 2-Hydroxyethylenedicarboxylate; 2-(alpha-Hydroxyethyl)thiamine diphosphate; Acetyl adenylate; 2-Propylmalate; Enzyme N6-(lipoyl)lysine; Enzyme N6-(dihydrolipoyl)lysine; [Dihydrolipoyllysine-residue acetyltransferase] S-acetyldihydrolipoyllysine

This pathway is Pyruvate metabolism - Paracoccus yeei.
KEGG pathway pye00620
Class: Metabolism > Carbohydrate metabolism

[Modules complete in this genome]
* Phosphate acetyltransferase-acetate kinase pathway, acetyl-CoA => acetate (M00579)
* CAM (Crassulacean acid metabolism), dark (M00168)
* Pyruvate oxidation, pyruvate => acetyl-CoA (M00307)
* CAM (Crassulacean acid metabolism), light (M00169)

[Related pathways]
* Glycolysis / Gluconeogenesis; Citrate cycle (TCA cycle); Fatty acid biosynthesis; Alanine, aspartate and glutamate metabolism; Glycine, serine and threonine metabolism; Valine, leucine and isoleucine biosynthesis; Lysine biosynthesis; Glyoxylate and dicarboxylate metabolism; Propanoate metabolism; Butanoate metabolism; Nicotinate and nicotinamide metabolism
